A KEGG organism pathway
Organism: Xanthomonas cucurbitae (Prokaryotes > Bacteria > other Gammaproteobacteria > Xanthomonas)
Projected from a reference pathway through KEGG orthologs, so not all of it need apply to this organism.
Only part of this genome's gene assignments is listed here.

## Reactions
  3-Hydroxy-3-(4-methylpent-3-en-1-yl)glutaryl-CoA => 7-Methyl-3-oxo-6-octenoyl-CoA. 3-Hydroxy-3-(4-methylpent-3-en-1-yl)glutaryl-CoA <=> 7-Methyl-3-oxo-6-octenoyl-CoA + Acetate (R08090, EC 4.1.3.4). Catalysed by hydroxymethylglutaryl-CoA lyase: EBN15_07915.
  7-Methyl-3-oxo-6-octenoyl-CoA => 5-Methylhex-4-enoyl-CoA. 7-Methyl-3-oxo-6-octenoyl-CoA + CoA <=> 5-Methylhex-4-enoyl-CoA + Acetyl-CoA (R08091, EC 2.3.1.16). Catalysed by acetyl-CoA acyltransferase: EBN15_11465.
  (2E)-5-Methylhexa-2,4-dienoyl-CoA => 3-Hydroxy-5-methylhex-4-enoyl-CoA. (2E)-5-Methylhexa-2,4-dienoyl-CoA + H2O <=> 3-Hydroxy-5-methylhex-4-enoyl-CoA (R08093, EC 4.2.1.17). Catalysed by 3-hydroxyacyl-CoA dehydrogenase / enoyl-CoA hydratase / 3-hydroxybutyryl-CoA epimerase: EBN15_05490.
  3-Hydroxy-5-methylhex-4-enoyl-CoA => 5-Methyl-3-oxo-4-hexenoyl-CoA. 3-Hydroxy-5-methylhex-4-enoyl-CoA + NAD+ <=> 5-Methyl-3-oxo-4-hexenoyl-CoA + NADH + H+ (R08094, EC 1.1.1.35). Catalysed by 3-hydroxyacyl-CoA dehydrogenase / enoyl-CoA hydratase / 3-hydroxybutyryl-CoA epimerase: EBN15_05490.
  5-Methyl-3-oxo-4-hexenoyl-CoA => 3-Methylcrotonyl-CoA. 5-Methyl-3-oxo-4-hexenoyl-CoA + CoA <=> 3-Methylcrotonyl-CoA + Acetyl-CoA (R08095, EC 2.3.1.16). Catalysed by acetyl-CoA acyltransferase: EBN15_11465.
  cis-2-Methyl-5-isopropylhexa-2,5-dienoyl-CoA => 3-Hydroxy-2,6-dimethyl-5-methylene-heptanoyl-CoA. cis-2-Methyl-5-isopropylhexa-2,5-dienoyl-CoA + H2O <=> 3-Hydroxy-2,6-dimethyl-5-methylene-heptanoyl-CoA (R06411, EC 4.2.1.17). Catalysed by 3-hydroxyacyl-CoA dehydrogenase / enoyl-CoA hydratase / 3-hydroxybutyryl-CoA epimerase: EBN15_05490.
  trans-2-Methyl-5-isopropylhexa-2,5-dienoyl-CoA => 3-Hydroxy-2,6-dimethyl-5-methylene-heptanoyl-CoA. trans-2-Methyl-5-isopropylhexa-2,5-dienoyl-CoA + H2O <=> 3-Hydroxy-2,6-dimethyl-5-methylene-heptanoyl-CoA (R06412, EC 4.2.1.17). Catalysed by 3-hydroxyacyl-CoA dehydrogenase / enoyl-CoA hydratase / 3-hydroxybutyryl-CoA epimerase: EBN15_05490.

The pathway described above: Pinene, camphor and geraniol degradation - Xanthomonas cucurbitae
KEGG pathway xcz00907
Class: Metabolism > Metabolism of terpenoids and polyketides
